Pathway: Arginine and proline metabolism - Rhizobium laguerreae
KEGG pathway rlw00330
Organism: Rhizobium laguerreae (Prokaryotes > Bacteria > Alphaproteobacteria > Rhizobium)
Genes are placed on KEGG's reference pathway by orthology. The organism may not use every step.
Class: Metabolism > Amino acid metabolism

Proline biosynthesis, glutamate => proline (module M00015, complete in this genome):
1) L-Glutamate => L-Glutamyl 5-phosphate. ATP + L-Glutamate <=> ADP + L-Glutamyl 5-phosphate (R00239, EC 2.7.2.11). Catalysed by glutamate 5-kinase: proB (RlegWSM1455_21075).
2) L-Glutamyl 5-phosphate => L-Glutamate 5-semialdehyde. L-Glutamate 5-semialdehyde + Orthophosphate + NADP+ <=> L-Glutamyl 5-phosphate + NADPH + H+ (R03313, EC 1.2.1.41). Catalysed by glutamate-5-semialdehyde dehydrogenase: RlegWSM1455_21080.
3) L-Glutamate 5-semialdehyde <=> (S)-1-Pyrroline-5-carboxylate. L-Glutamate 5-semialdehyde <=> (S)-1-Pyrroline-5-carboxylate + H2O (R03314). Non-enzymatic.
4) (S)-1-Pyrroline-5-carboxylate <=> L-Proline. L-Proline + NADP+ <=> (S)-1-Pyrroline-5-carboxylate + NADPH + H+ (R01251, EC 1.5.1.2). Catalysed by pyrroline-5-carboxylate reductase: proC (RlegWSM1455_15160), RlegWSM1455_25915.

Polyamine biosynthesis, arginine => ornithine => putrescine (module M00134, complete in this genome):
1) L-Arginine => L-Ornithine. L-Arginine + H2O <=> L-Ornithine + Urea (R00551, EC 3.5.3.1). Catalysed by arginase: rocF (RlegWSM1455_19790), RlegWSM1455_31060.
2) L-Ornithine => Putrescine. L-Ornithine <=> Putrescine + CO2 (R00670, EC 4.1.1.17). Catalysed by ornithine decarboxylase: odc2 (RlegWSM1455_18640).

Proline degradation, proline => glutamate (module M00970, complete in this genome):
1) L-Proline => (S)-1-Pyrroline-5-carboxylate. L-Proline + Quinone <=> (S)-1-Pyrroline-5-carboxylate + Hydroquinone (R01253, EC 1.5.5.2). Catalysed by RHH-type transcriptional regulator, proline utilization regulon repressor / proline dehydrogenase / delta 1-pyrroline-5-carboxylate dehydrogenase: putA (RlegWSM1455_28160).
2) (S)-1-Pyrroline-5-carboxylate <=> L-Glutamate 5-semialdehyde. L-Glutamate 5-semialdehyde <=> (S)-1-Pyrroline-5-carboxylate + H2O (R03314). Non-enzymatic.
3) L-Glutamate 5-semialdehyde => L-Glutamate. L-Glutamate 5-semialdehyde + NADP+ + H2O <=> L-Glutamate + NADPH + H+ (R13148, EC 1.2.1.88). Catalysed by RHH-type transcriptional regulator, proline utilization regulon repressor / proline dehydrogenase / delta 1-pyrroline-5-carboxylate dehydrogenase: putA.

Proline metabolism (module M00972, partly present):
1) L-Ornithine <=> L-Glutamate 5-semialdehyde. L-Ornithine + 2-Oxoglutarate <=> L-Glutamate 5-semialdehyde + L-Glutamate (R00667, EC 2.6.1.13). Catalysed by ornithine--oxo-acid transaminase: RlegWSM1455_19795.
2) L-Glutamate 5-semialdehyde <=> (S)-1-Pyrroline-5-carboxylate. L-Glutamate 5-semialdehyde <=> (S)-1-Pyrroline-5-carboxylate + H2O (R03314). Non-enzymatic.
3) (S)-1-Pyrroline-5-carboxylate <=> L-Proline. L-Proline + NAD+ <=> (S)-1-Pyrroline-5-carboxylate + NADH + H+ (R01248, EC 1.5.1.2). Catalysed by pyrroline-5-carboxylate reductase: proC, RlegWSM1455_25915. Alternatively: Reaction R01251 (proC, RlegWSM1455_25915), as in step 4 of module M00015.
4) L-Proline => (S)-1-Pyrroline-5-carboxylate. Reaction R01253 (putA), as in step 1 of module M00970.

GABA biosynthesis, eukaryotes, putrescine => GABA (module M00135, partly present):
1) Putrescine => N-Acetylputrescine. Reaction R01156. No gene is listed for this step.
2) N-Acetylputrescine => N4-Acetylaminobutanal. N-Acetylputrescine + H2O + Oxygen <=> N4-Acetylaminobutanal + Ammonia + Hydrogen peroxide (R04025, EC 1.4.3.4). Catalysed by monoamine oxidase: RlegWSM1455_31200.
3) N4-Acetylaminobutanal => 4-Acetamidobutanoate. N4-Acetylaminobutanal + NAD+ + H2O <=> 4-Acetamidobutanoate + NADH + H+ (R05050, EC 1.2.1.3). Catalysed by aldehyde dehydrogenase (NAD+): RlegWSM1455_28435, RlegWSM1455_11470.
4) 4-Acetamidobutanoate => 4-Aminobutanoate. Reaction R01987. No gene is listed for this step.

Further reactions:
Agmatine => Putrescine. Agmatine + H2O <=> Putrescine + Urea (R01157, EC 3.5.3.11). Catalysed by agmatinase: speB (RlegWSM1455_06625), RlegWSM1455_09835.
gamma-L-Glutamylputrescine => gamma-Glutamyl-gamma-aminobutyraldehyde. gamma-L-Glutamylputrescine + H2O + Oxygen <=> gamma-Glutamyl-gamma-aminobutyraldehyde + Ammonia + Hydrogen peroxide (R07415, EC 1.4.3.-). Catalysed by gamma-glutamylputrescine oxidase: RlegWSM1455_01885.
4-Guanidinobutanamide => 4-Guanidinobutanoate. 4-Guanidinobutanamide + H2O <=> 4-Guanidinobutanoate + Ammonia (R03180, EC 3.5.1.4). Catalysed by amidase: RlegWSM1455_30925, RlegWSM1455_32375, RlegWSM1455_32280.
4-Aminobutyraldehyde => 4-Aminobutanoate. 4-Aminobutyraldehyde + NADP+ + H2O <=> 4-Aminobutanoate + NADPH + H+ (R01986, EC 1.2.1.3). Catalysed by aldehyde dehydrogenase (NAD+): RlegWSM1455_28435, RlegWSM1455_11470.
4-Aminobutyraldehyde => 4-Aminobutanoate. 4-Aminobutyraldehyde + NAD+ + H2O <=> 4-Aminobutanoate + NADH + H+ (R02549, EC 1.2.1.19, 1.2.1.3). Catalysed by aldehyde dehydrogenase (NAD+): RlegWSM1455_28435, RlegWSM1455_11470; aminobutyraldehyde dehydrogenase: RlegWSM1455_18820.
Putrescine => 4-Aminobutyraldehyde. Putrescine + Pyruvate <=> 4-Aminobutyraldehyde + L-Alanine (R08714, EC 2.6.1.113). Catalysed by putrescine---pyruvate transaminase: RlegWSM1455_05565.
Creatinine <=> Creatine. Creatinine + H2O <=> Creatine (R01884, EC 3.5.2.10). Catalysed by creatinine amidohydrolase: RlegWSM1455_18600, RlegWSM1455_25185.
Creatinine => N-Methylhydantoin. Creatinine + H2O <=> N-Methylhydantoin + Ammonia (R02922, EC 3.5.4.21). Catalysed by cytosine/creatinine deaminase: RlegWSM1455_25210, RlegWSM1455_32395, RlegWSM1455_33410.
N-Methylhydantoin <=> N-Carbamoylsarcosine. ATP + N-Methylhydantoin + 2 H2O <=> ADP + Orthophosphate + N-Carbamoylsarcosine (R03187, EC 3.5.2.14). Catalysed by N-methylhydantoinase A: RlegWSM1455_29665.
L-Glutamate 5-semialdehyde => L-Glutamate. L-Glutamate 5-semialdehyde + NAD+ + H2O <=> L-Glutamate + NADH + H+ (R00245, EC 1.2.1.88). Catalysed by RHH-type transcriptional regulator, proline utilization regulon repressor / proline dehydrogenase / delta 1-pyrroline-5-carboxylate dehydrogenase: putA.
(S)-1-Pyrroline-5-carboxylate => L-Glutamate. (S)-1-Pyrroline-5-carboxylate + NAD+ + 2 H2O <=> L-Glutamate + NADH + H+ (R00707, EC 1.2.1.88). Catalysed by RHH-type transcriptional regulator, proline utilization regulon repressor / proline dehydrogenase / delta 1-pyrroline-5-carboxylate dehydrogenase: putA.
L-1-Pyrroline-3-hydroxy-5-carboxylate => Hydroxyproline. Hydroxyproline + NAD+ <=> L-1-Pyrroline-3-hydroxy-5-carboxylate + NADH + H+ (R03291, EC 1.5.1.2). Catalysed by pyrroline-5-carboxylate reductase: proC, RlegWSM1455_25915.
L-1-Pyrroline-3-hydroxy-5-carboxylate => Hydroxyproline. Hydroxyproline + NADP+ <=> L-1-Pyrroline-3-hydroxy-5-carboxylate + NADPH + H+ (R03293, EC 1.5.1.2). Catalysed by pyrroline-5-carboxylate reductase: proC, RlegWSM1455_25915.
L-4-Hydroxyglutamate semialdehyde => L-erythro-4-Hydroxyglutamate. L-erythro-4-Hydroxyglutamate + NADH + H+ <=> L-4-Hydroxyglutamate semialdehyde + NAD+ + H2O (R05051, EC 1.2.1.88). Catalysed by RHH-type transcriptional regulator, proline utilization regulon repressor / proline dehydrogenase / delta 1-pyrroline-5-carboxylate dehydrogenase: putA.
L-erythro-4-Hydroxyglutamate => (4R)-4-Hydroxy-2-oxoglutarate. L-erythro-4-Hydroxyglutamate + 2-Oxoglutarate <=> (4R)-4-Hydroxy-2-oxoglutarate + L-Glutamate (R05052, EC 2.6.1.1). Catalysed by aspartate aminotransferase: RlegWSM1455_15070, RlegWSM1455_34055.
L-erythro-4-Hydroxyglutamate => (4R)-4-Hydroxy-2-oxoglutarate. D-Aspartate + (4R)-4-Hydroxy-2-oxoglutarate <=> Oxaloacetate + L-erythro-4-Hydroxyglutamate (R05053, EC 2.6.1.21). Catalysed by D-alanine transaminase: RlegWSM1455_09080.
L-1-Pyrroline-3-hydroxy-5-carboxylate => L-erythro-4-Hydroxyglutamate. L-1-Pyrroline-3-hydroxy-5-carboxylate + NAD+ + 2 H2O <=> L-erythro-4-Hydroxyglutamate + NADH + H+ (R04444, EC 1.2.1.88). Catalysed by RHH-type transcriptional regulator, proline utilization regulon repressor / proline dehydrogenase / delta 1-pyrroline-5-carboxylate dehydrogenase: putA.
L-1-Pyrroline-3-hydroxy-5-carboxylate => L-erythro-4-Hydroxyglutamate. L-1-Pyrroline-3-hydroxy-5-carboxylate + NADP+ + 2 H2O <=> L-erythro-4-Hydroxyglutamate + NADPH + H+ (R04445, EC 1.2.1.88). Catalysed by RHH-type transcriptional regulator, proline utilization regulon repressor / proline dehydrogenase / delta 1-pyrroline-5-carboxylate dehydrogenase: putA.
Peptide => L-Proline. Peptide + H2O <=> L-Proline + Peptide (R00135, EC 3.4.11.5). Catalysed by proline iminopeptidase: RlegWSM1455_32295, pip (RlegWSM1455_05950), pip (RlegWSM1455_10410).

Modules complete in this genome:
Polyamine biosynthesis, arginine => ornithine => putrescine (M00134)
Proline biosynthesis, glutamate => proline (M00015)
Proline degradation, proline => glutamate (M00970)
